Organism: Daucus carota
Source: MapMan bin assignment (PLAZA 5.0)

Genes assigned to this bin (2):
- DCAR_029407
- DCAR_032501

MapMan bin: Photosynthesis > photophosphorylation > photosystem II > PS-II complex > reaction center complex > cytochrome b559 heterodimer > component alpha/PsbE
Identifier: 1.1.1.2.1.5.1
Parent bin: Photosynthesis > photophosphorylation > photosystem II > PS-II complex > reaction center complex > cytochrome b559 heterodimer
